Pathway: Toll-like receptor signaling pathway - Ochotona princeps (American pika)
KEGG pathway opi04620
Organism: Ochotona princeps (American pika) (Eukaryotes > Animals > Mammals > Lagomorpha)
The steps and any description are KEGG's general ones. This genome's genes are matched to them by orthology.
Class: Organismal Systems > Immune system

Specific families of pattern recognition receptors are responsible for detecting microbial pathogens and generating innate immune responses. Toll-like receptors (TLRs) are membrane-bound receptors identified as homologs of Toll in Drosophila. Mammalian TLRs are expressed on innate immune cells, such as macrophages and dendritic cells, and respond to the membrane components of Gram-positive or Gram-negative bacteria. Pathogen recognition by TLRs provokes rapid activation of innate immunity by inducing production of proinflammatory cytokines and upregulation of costimulatory molecules. TLR signaling pathways are separated into two groups: a MyD88-dependent pathway that leads to the production of proinflammatory cytokines with quick activation of NF-{kappa}B and MAPK, and a MyD88-independent pathway associated with the induction of IFN-beta and IFN-inducible genes, and maturation of dendritic cells with slow activation of NF-{kappa}B and MAPK.

Interactions and regulation (reference wiring, genes placed by orthology)
  TLR1 binds TLR2.
  TLR2 activates RAC1/101527518 [RAC1] and the complex of MYD88 + TOLLIP + TIRAP.
  RAC1/101527518 [RAC1] activates PIK3CA group (PIK3CA, PIK3CB, PIK3CD, PIK3R1, PIK3R3, PIK3R2).
  PIK3CA group indirectly activates AKT1/AKT3/AKT2.
  AKT1/AKT3/AKT2 indirectly activates NFKB1/RELA.
  NFKB1/RELA induces expression of TNF, IL1B, IL6, IL12A/IL12B/101520638 [IL12B], CXCL8, CCL5, 101523213 [CCL3]/101534565 [CCL3] and 101523454 [CCL4].
  LY96 binds TLR4.
  TLR4 activates MYD88 and 101535341 [TIRP].
  101535341 [TIRP] activates TICAM1.
  TICAM1 activates TRAF3 and the complex of TRAF6 + RIPK1.
  The complex of TRAF6 + RIPK1 activates MAP3K7.
  MAP3K7 activates IKBKB, MAP2K3/MAP2K6 and MAP2K4/MAP2K7 by phosphorylation.
  IKBKB phosphorylates NFKBIA.
  NFKBIA inhibits NFKB1/RELA.
  MAP2K4/MAP2K7 phosphorylates MAPK8/MAPK9/MAPK10.
  MAPK8/MAPK9/MAPK10 phosphorylates FOS/JUN.
  FOS/JUN induces expression of TNF, IL1B, IL6, IL12A/IL12B/101520638 [IL12B], CXCL8, CCL5, 101523213 [CCL3]/101534565 [CCL3] and 101523454 [CCL4].
  MAP2K3/MAP2K6 phosphorylates MAPK11 group (MAPK11, MAPK12, MAPK14, MAPK13).
  MAPK11 group activates FOS/JUN.
  TRAF3 activates the complex of TBK1 + IKBKE.
  The complex of TBK1 + IKBKE activates IRF7 and IRF3 by phosphorylation.
  IRF7 induces expression of 101532843 [IFNA]/101533081 [IFNA] and IFNB1.
  IRF3 induces expression of CD40, CD80, CD86, IFNB1, CXCL10, CXCL11 and CXCL9.
  MYD88 activates the complex of IRAK1 + IRAK4 and FADD.
  FADD activates CASP8.
  The complex of IRAK1 + IRAK4 activates TRAF6.
  TRAF6 activates MAP3K7 and IRF5.
  IRF5 induces expression of TNF, IL1B, IL6, IL12A/IL12B/101520638 [IL12B], CXCL8, CCL5, 101523213 [CCL3]/101534565 [CCL3], 101532843 [IFNA]/101533081 [IFNA] and IFNB1.
  IRF5 is linked to 101523454 [CCL4] (relation type not given).
  TLR6 binds TLR2.
  CD14 activates TLR4.
  The complex of MYD88 + TIRAP activates TRAF6.
  TAB1 binds TAB2 and MAP3K7.
  The complex of IKBKB + CHUK + IKBKG activates NFKB1.
  TLR5 activates MYD88.
  RIPK1 inhibits TRAF6.
  MAP3K8 inhibits NFKB1.
  MAP3K8 phosphorylates MAP2K1/MAP2K2/105942099 [MAP2K2].
  MAP2K1/MAP2K2/105942099 [MAP2K2] phosphorylates MAPK3/101525427 [ERK].
  MAPK3/101525427 [ERK] activates FOS/JUN.
  TLR9 activates MYD88.
  MYD88 activates IRAK1.
  TLR3 activates TICAM1.
  TLR7/TLR8/101518520 [TLR7] binds MYD88.
  IRAK4 binds TRAF6.
  IRAK4 activates IRAK1 by phosphorylation.
  IRAK1 activates IRF7 by phosphorylation.
  TRAF6 activates IRF7 by phosphorylation.
  SPP1 activates IRF7.
  CHUK phosphorylates IRF7.
  101532843 [IFNA]/101533081 [IFNA] activates IFNAR2.
  IFNAR2 activates JAK1 and TYK2.
  TYK2 activates the complex of IRF9 + STAT2 + STAT1.
  The complex of IRF9 + STAT2 + STAT1 induces expression of CXCL10 and CXCL11.
  JAK1 activates the complex of IRF9 + STAT2 + STAT1.
  IFNB1 activates IFNAR2.
  STAT1 induces expression of CXCL9.

Genes
  PIK3CA (101519449): phosphatidylinositol 4,5-bisphosphate 3-kinase catalytic subunit alpha isoform [K00922; EC 2.7.1.153]
  PIK3CB (101533024): phosphatidylinositol 4,5-bisphosphate 3-kinase catalytic subunit beta isoform [K00922; EC 2.7.1.153]
  PIK3CD (101533851): phosphatidylinositol 4,5-bisphosphate 3-kinase catalytic subunit delta isoform isoform X3 [K00922; EC 2.7.1.153]
  CTSK (101525281): cathepsin K [K01371; EC 3.4.22.38]
  FADD (101521668): FAS-associated death domain protein [K02373]
  NFKB1 (101531611): LOW QUALITY PROTEIN: nuclear factor NF-kappa-B p105 subunit [K02580]
  PIK3R1 (101517982): phosphatidylinositol 3-kinase regulatory subunit alpha isoform X1 [K02649]
  PIK3R3 (101528030): phosphatidylinositol 3-kinase regulatory subunit gamma isoform X1 [K02649]
  PIK3R2 (101532354): phosphatidylinositol 3-kinase regulatory subunit beta [K02649]
  RIPK1 (101525469): receptor-interacting serine/threonine-protein kinase 1 [K02861; EC 2.7.11.1]
  TNF (101525561): tumor necrosis factor isoform X2 [K03156]
  CD40 (101522956): tumor necrosis factor receptor superfamily member 5 [K03160]
  TRAF3 (101522714): TNF receptor-associated factor 3 isoform X1 [K03174]
  TRAF6 (101518298): TNF receptor-associated factor 6 [K03175; EC 2.3.2.27]
  MAP2K1 (101533612): dual specificity mitogen-activated protein kinase kinase 1 [K04368; EC 2.7.12.2]
  MAP2K2 (101529486): dual specificity mitogen-activated protein kinase kinase 2 [K04369; EC 2.7.12.2]
  105942099: LOW QUALITY PROTEIN: dual specificity mitogen-activated protein kinase kinase 2-like [K04369; EC 2.7.12.2]
  101525427: mitogen-activated protein kinase 1 [K04371; EC 2.7.11.24]
  MAPK3 (101530701): mitogen-activated protein kinase 3 isoform X1 [K04371; EC 2.7.11.24]
  FOS (101526067): proto-oncogene c-Fos isoform X1 [K04379]
  CD14 (101522877): monocyte differentiation antigen CD14 [K04391]
  101527518: ras-related C3 botulinum toxin substrate 1-like [K04392]
  RAC1 (101532428): ras-related C3 botulinum toxin substrate 1 [K04392]
  CASP8 (101521762): caspase-8 [K04398; EC 3.4.22.61]
  TAB1 (101519619): TGF-beta-activated kinase 1 and MAP3K7-binding protein 1 [K04403]
  TAB2 (101517735): TGF-beta-activated kinase 1 and MAP3K7-binding protein 2 [K04404]
  MAP3K8 (101520715): mitogen-activated protein kinase kinase kinase 8 [K04415; EC 2.7.11.25]
  MAP3K7 (101533713): mitogen-activated protein kinase kinase kinase 7 isoform X1 [K04427; EC 2.7.11.25]
  MAP2K4 (101517343): dual specificity mitogen-activated protein kinase kinase 4 isoform X1 [K04430; EC 2.7.12.2]
  MAP2K7 (101518825): dual specificity mitogen-activated protein kinase kinase 7 isoform X1 [K04431; EC 2.7.12.2]
  MAP2K3 (101517788): dual specificity mitogen-activated protein kinase kinase 3 [K04432; EC 2.7.12.2]
  MAP2K6 (101519949): dual specificity mitogen-activated protein kinase kinase 6 [K04433; EC 2.7.12.2]
  MAPK8 (101518695): mitogen-activated protein kinase 8 [K04440; EC 2.7.11.24]
  MAPK9 (101524844): mitogen-activated protein kinase 9 isoform X1 [K04440; EC 2.7.11.24]
  MAPK10 (101531453): mitogen-activated protein kinase 10 isoform X1 [K04440; EC 2.7.11.24]
  MAPK11 (101524339): mitogen-activated protein kinase 11 [K04441; EC 2.7.11.24]
  MAPK12 (101524571): mitogen-activated protein kinase 12 isoform X1 [K04441; EC 2.7.11.24]
  MAPK14 (101525120): mitogen-activated protein kinase 14 isoform X1 [K04441; EC 2.7.11.24]
  MAPK13 (101525684): mitogen-activated protein kinase 13 [K04441; EC 2.7.11.24]
  JUN (101521685): transcription factor AP-1 [K04448]
  AKT1 (101519021): RAC-alpha serine/threonine-protein kinase [K04456; EC 2.7.11.1]
  AKT3 (101525801): RAC-gamma serine/threonine-protein kinase isoform X1 [K04456; EC 2.7.11.1]
  AKT2 (101533296): RAC-beta serine/threonine-protein kinase [K04456; EC 2.7.11.1]
  CHUK (101536073): inhibitor of nuclear factor kappa-B kinase subunit alpha [K04467; EC 2.7.11.10]
  IL1B (101529213): interleukin-1 beta [K04519]
  IRF9 (101535928): interferon regulatory factor 9 [K04693]
  MYD88 (101524248): myeloid differentiation primary response protein MyD88 isoform X2 [K04729]
  IRAK1 (101523491): interleukin-1 receptor-associated kinase 1 [K04730; EC 2.7.11.1]
  IRAK4 (101526929): interleukin-1 receptor-associated kinase 4 [K04733; EC 2.7.11.1]
  NFKBIA (101536420): NF-kappa-B inhibitor alpha [K04734]
  RELA (101530066): transcription factor p65 [K04735]
  IFNAR2 (101524335): interferon alpha/beta receptor 2 [K05131]
  TLR1 (101525646): toll-like receptor 1 [K05398]
  LBP (101534959): lipopolysaccharide-binding protein [K05399]
  101535206: lipopolysaccharide-binding protein-like [K05399]
  LY96 (101517656): lymphocyte antigen 96 isoform X1 [K05400]
  TLR3 (101527867): toll-like receptor 3 [K05401]
  TOLLIP (101522170): toll-interacting protein [K05402]
  TIRAP (101536280): toll-interleukin 1 receptor (TIR) domain-containing adaptor protein [K05403]
  101518520: LOW QUALITY PROTEIN: toll-like receptor 7 [K05404]
  TLR7 (101534566): toll-like receptor 7 [K05404]
  IL6 (101531329): interleukin-6 precursor [K05405]
  IL12A (101518190): interleukin-12 subunit alpha [K05406]
  101523213: C-C motif chemokine 3-like [K05408]
  101534565: C-C motif chemokine 3 [K05408]
  101535341: TRIF-related adaptor molecule [K05409]
  TBK1 (101524697): serine/threonine-protein kinase TBK1 [K05410; EC 2.7.11.10]
  IRF3 (101528748): interferon regulatory factor 3 [K05411]
  CD80 (101527529): T-lymphocyte activation antigen CD80 [K05412]
  CD86 (101525081): T-lymphocyte activation antigen CD86 [K05413]
  101532843: interferon alpha [K05414]
  101533081: interferon alpha [K05414]
  IFNB1 (101533318): interferon beta [K05415]
  CXCL9 (101532565): C-X-C motif chemokine 9 [K05416]
  101520638: interleukin-12 subunit beta-like [K05425]
  IL12B (101523854): interleukin-12 subunit beta [K05425]
  TICAM1 (101530235): TIR domain-containing adapter molecule 1 [K05842]
  SPP1 (101528242): osteopontin [K06250]
  IKBKB (101517015): inhibitor of nuclear factor kappa-B kinase subunit beta isoform X1 [K07209; EC 2.7.11.10]
  IKBKG (101535976): NF-kappa-B essential modulator [K07210]
  IKBKE (101529588): inhibitor of nuclear factor kappa-B kinase subunit epsilon [K07211; EC 2.7.11.10]
  IRF5 (101530471): interferon regulatory factor 5 [K09446]
  IRF7 (101519172): interferon regulatory factor 7 [K09447]
  CXCL8 (101535726): interleukin-8 [K10030]
  TLR2 (101523730): toll-like receptor 2 [K10159]
  TLR4 (101536535): toll-like receptor 4 [K10160]
  TLR9 (101520893): toll-like receptor 9 [K10161]
  TLR5 (101533389): toll-like receptor 5 [K10168]
  TLR6 (101522853): toll-like receptor 6 [K10169]
  TLR8 (101522737): toll-like receptor 8 [K10170]
  JAK1 (101535293): tyrosine-protein kinase JAK1 [K11217; EC 2.7.10.2]
  TYK2 (101521104): non-receptor tyrosine-protein kinase TYK2 [K11219; EC 2.7.10.2]
  STAT1 (101525476): signal transducer and activator of transcription 1-alpha/beta [K11220]
  STAT2 (101536685): signal transducer and activator of transcription 2 [K11221]
  CCL5 (101524583): C-C motif chemokine 5 [K12499]
  CXCL10 (101532327): C-X-C motif chemokine 10 [K12671]
  CXCL11 (101519641): C-X-C motif chemokine 11 [K12672]
  101523454: C-C motif chemokine 4 [K12964]
